Erythritol degradation in Paenirhizobium naphthalenivorans

Class: Carbohydrate metabolism. Proteins placed by automatic annotation (unreviewed entries).

Member: L-erythrulose-1-phosphate isomerase (EC 5.3.1.33). Genes: tpiA (RNA01_01760, A0A512HCS1)
  L-erythrulose 1-phosphate = D-erythrulose 4-phosphate [RHEA:49588]
